# Psmb6
Organism: Rattus norvegicus (translated from human by orthology)
Identifier: P28073
Protein name: Proteasome subunit beta type-6

Regulation collected from pathway and interaction resources:
- Plk1 acts on Psmb6 [HPRD, PhosphoPoint; PMID 11205743]
- Signalling regulators without a cited paper, each inhibits Psmb6: Snca [Wang]
- Signalling regulators without a cited paper, each activates Psmb6: Ubb [Cui2007, Wang]
- A6HC66 regulates transcription of Psmb6 [HTRIdb; PMID 19828020]
- Foxo1 (Forkhead box protein O1) induces transcription of Psmb6 [TFactS; PMID 16492665]
- Binding partners, no direction known: A0A023IKC9 [Macrophage, Wang; PMID 9419215]; A0A8I5ZNE7 [Macrophage, Wang; PMID 15653075, 9620878, 9741626]; A0A8I6ADL0 [Macrophage, Wang; PMID 15653075, 9620878, 9741626]; A6JUD4 [Macrophage, Wang; PMID 15653075, 9620878, 9741626]; A6JWF9 [Macrophage, Wang; PMID 15653075, 9620878, 9741626]; A6K5A1 [Macrophage, Wang; PMID 15653075, 9620878, 9741626]; A6KDZ6 [Macrophage, Wang; PMID 15653075, 9620878, 9741626]; Ezh2 [HPRD, SPIKE; PMID 16169070]; Pomp [HINT, HPRD, IntAct, Lit-BM-17, SPIKE, Wang; PMID 14733938, 17948026, 35271311, 38600324]; Psma1 [HINT, Macrophage, Wang; PMID 25599644, 33961781, 9419215]; Psma2 [HINT, Macrophage, SPIKE, Wang; PMID 12376572, 15887188, 33961781, 35271311, 9419215, 17145710]; Psma3 [HINT, Macrophage, SPIKE, Wang; PMID 25599644, 26133119, 27342858, 27428775, 27493187, 27791164, 28292943, 28541292, 29636472, 30479383, 31292253, 31473102, 32134919, 32783951, 34548400, 34702852, 34711951, 35264557, 35477760, 35858375, 38097652, 38600324, 9419215, 16713569]; Psma4 [Macrophage, Wang; PMID 9419215]; Psma5 [HINT, Macrophage, Wang; PMID 25599644, 33961781, 35271311, 9419215]; Psma7 [HINT, Macrophage, Wang; PMID 17948026, 33961781, 35271311, 9419215]; Psmb1 [HINT, Macrophage, Wang; PMID 33961781, 35271311, 38600324, 9419215]; Psmb2 [HINT, Macrophage, Wang; PMID 33961781, 35858375, 9419215]; Psmb3 [HINT, Macrophage, Wang; PMID 17948026, 33961781, 9419215]; Psmb4 [HINT, Macrophage, Wang; PMID 25599644, 26133119, 27342858, 27428775, 27493187, 27791164, 28292943, 28541292, 29636472, 30479383, 31292253, 31473102, 32134919, 32783951, 33961781, 34548400, 34702852, 34711951, 35264557, 35477760, 35858375, 38097652, 38600324, 9419215]; Psmb5 [HINT, Lit-BM-17, Macrophage, Wang; PMID 17948026, 25599644, 38600324, 11745344, 9419215]; Psmb7 [HINT, HPRD, IntAct, Lit-BM-17, Macrophage, SPIKE, Wang; PMID 14733938, 17948026, 25599644, 26133119, 27342858, 27428775, 27493187, 27791164, 28292943, 28541292, 29636472, 30479383, 31292253, 31473102, 32134919, 32783951, 33961781, 34548400, 34702852, 34711951, 35264557, 35477760, 35858375, 38097652, 38600324, 11745344, 26186194, 9419215, 17145710]; Psmb8 [HINT, Lit-BM-17, Macrophage, Wang; PMID 17948026, 33961781, 11745344, 9419215]; Psmc1 [Macrophage, Wang; PMID 15653075, 9620878, 9741626]; Psmc3 [Macrophage, Wang; PMID 15653075, 9620878, 9741626]; Psmc4 [Macrophage, Wang; PMID 15653075, 9620878, 9741626]; Psmc5 [Macrophage, Wang; PMID 15653075, 9620878, 9741626]; Psmd11 [Macrophage, Wang; PMID 15653075, 9620878, 9741626]; Psmd13 [Macrophage, Wang; PMID 15653075, 9620878, 9741626]; Psmd2 [Macrophage, Wang; PMID 15653075, 9620878, 9741626]; Psmd4 [Macrophage, Wang; PMID 15653075, 9620878, 9741626]
- Binding partners, no direction known: Psmd6 [Macrophage, Wang; PMID 15653075, 9620878, 9741626]; Psmd7 [Macrophage, Wang; PMID 15653075, 9620878, 9741626]; Psmd8 [Macrophage, Wang; PMID 15653075, 9620878, 9741626]; Psme1 [Macrophage, Wang; PMID 15653075]; Psme2 [Macrophage, Wang; PMID 15653075]; Uchl5 [HINT, Wang; PMID 18922472, 19615732, 35271311]